A KEGG organism pathway
Organism: Chitinophaga caeni (Prokaryotes > Bacteria > Bacteroidota > Chitinophaga)
Projected from a reference pathway through KEGG orthologs, so not all of it need apply to this organism.

[Reaction sequence 1]
Step 1: D-Ribulose 5-phosphate <=> D-Arabinose 5-phosphate. D-Arabinose 5-phosphate <=> D-Ribulose 5-phosphate (R01530, EC 5.3.1.13). Catalysed by arabinose-5-phosphate isomerase: COR50_05160.
Step 2: D-Arabinose 5-phosphate => 3-Deoxy-D-manno-octulosonate 8-phosphate. 3-Deoxy-D-manno-octulosonate 8-phosphate + Orthophosphate <=> Phosphoenolpyruvate + D-Arabinose 5-phosphate + H2O (R03254, EC 2.5.1.55). Catalysed by 2-dehydro-3-deoxyphosphooctonate aldolase (KDO 8-P synthase): COR50_12400.
Step 3: 3-Deoxy-D-manno-octulosonate 8-phosphate => 3-Deoxy-D-manno-octulosonate. 3-Deoxy-D-manno-octulosonate 8-phosphate + H2O <=> 3-Deoxy-D-manno-octulosonate + Orthophosphate (R03350, EC 3.1.3.45). Catalysed by 3-deoxy-D-manno-octulosonate 8-phosphate phosphatase (KDO 8-P phosphatase): COR50_21265.
Step 4: 3-Deoxy-D-manno-octulosonate => CMP-3-deoxy-D-manno-octulosonate. CTP + 3-Deoxy-D-manno-octulosonate <=> Diphosphate + CMP-3-deoxy-D-manno-octulosonate (R03351, EC 2.7.7.38). Catalysed by 3-deoxy-manno-octulosonate cytidylyltransferase (CMP-KDO synthetase): COR50_02820.

[Reaction sequence 2]
Step 1: D-Glucose 1-phosphate => dTDP-glucose. dTTP + D-Glucose 1-phosphate <=> Diphosphate + dTDP-glucose (R02328, EC 2.7.7.24). Catalysed by glucose-1-phosphate thymidylyltransferase: COR50_01765, rfbA (COR50_07640).
Step 2: dTDP-glucose => dTDP-4-oxo-6-deoxy-D-glucose. dTDP-glucose <=> dTDP-4-oxo-6-deoxy-D-glucose + H2O (R06513, EC 4.2.1.46). Catalysed by dTDP-glucose 4,6-dehydratase: rfbB (COR50_09370), COR50_09375.
Step 3: dTDP-4-oxo-6-deoxy-D-glucose <=> dTDP-4-dehydro-beta-L-rhamnose (R06514, EC 5.1.3.13). Catalysed by dTDP-4-dehydrorhamnose 3,5-epimerase: rfbC (COR50_09365).
Step 4: dTDP-4-dehydro-beta-L-rhamnose => dTDP-L-rhamnose. dTDP-L-rhamnose + NADP+ <=> dTDP-4-dehydro-beta-L-rhamnose + NADPH + H+ (R02777, EC 1.1.1.133). Catalysed by dTDP-4-dehydrorhamnose reductase: rfbD (COR50_09360), COR50_12805.

[Reaction sequence 3 (genes listed for only part of it)]
Step 1: UDP-N-acetyl-alpha-D-glucosamine => UDP-N-acetyl-2-amino-2-deoxy-D-glucuronate. UDP-N-acetyl-alpha-D-glucosamine + 2 NAD+ + H2O <=> UDP-N-acetyl-2-amino-2-deoxy-D-glucuronate + 2 NADH + 2 H+ (R00421, EC 1.1.1.136). Catalysed by UDP-N-acetyl-D-glucosamine/UDP-N-acetyl-D-galactosamine dehydrogenase: COR50_03180.
Step 2: UDP-N-acetyl-2-amino-2-deoxy-D-glucuronate => UDP-2-acetamido-2-deoxy-alpha-D-ribo-hex-3-uluronate. UDP-N-acetyl-2-amino-2-deoxy-D-glucuronate + NAD+ <=> UDP-2-acetamido-2-deoxy-alpha-D-ribo-hex-3-uluronate + NADH + H+ (R10140, EC 1.1.1.335). Catalysed by UDP-N-acetyl-2-amino-2-deoxyglucuronate dehydrogenase: COR50_03165.
Step 3: UDP-2-acetamido-2-deoxy-alpha-D-ribo-hex-3-uluronate => UDP-2-acetamido-3-amino-2,3-dideoxy-alpha-D-glucuronate. UDP-2-acetamido-2-deoxy-alpha-D-ribo-hex-3-uluronate + L-Glutamate <=> UDP-2-acetamido-3-amino-2,3-dideoxy-alpha-D-glucuronate + 2-Oxoglutarate (R10141, EC 2.6.1.98). Catalysed by UDP-2-acetamido-2-deoxy-ribo-hexuluronate aminotransferase: COR50_03175, COR50_09385.
Step 4: UDP-2-acetamido-3-amino-2,3-dideoxy-alpha-D-glucuronate => UDP-2,3-diacetamido-2,3-dideoxy-alpha-D-glucuronate. Acetyl-CoA + UDP-2-acetamido-3-amino-2,3-dideoxy-alpha-D-glucuronate <=> CoA + UDP-2,3-diacetamido-2,3-dideoxy-alpha-D-glucuronate (R10100, EC 2.3.1.201). Catalysed by UDP-2-acetamido-3-amino-2,3-dideoxy-glucuronate N-acetyltransferase: COR50_03170.
Step 5: UDP-2,3-diacetamido-2,3-dideoxy-alpha-D-glucuronate => UDP-2,3-diacetamido-2,3-dideoxy-alpha-D-mannuronate. Reaction R09600. No gene is listed for this step.

[Further reactions]
  UDP-glucose => UDP-glucuronate. UDP-glucose + H2O + 2 NAD+ <=> UDP-glucuronate + 2 NADH + 2 H+ (R00286, EC 1.1.1.22). Catalysed by UDPglucose 6-dehydrogenase: COR50_09380.
  UDP-N-acetyl-D-galactosamine => UDP-N-acetyl-D-galactosaminuronic acid. UDP-N-acetyl-D-galactosamine + 2 NAD+ + H2O <=> UDP-N-acetyl-D-galactosaminuronic acid + 2 NADH + 2 H+ (R06894, EC 1.1.1.-). Catalysed by UDP-N-acetyl-D-glucosamine/UDP-N-acetyl-D-galactosamine dehydrogenase: COR50_03180.
  UDP-N-acetyl-alpha-D-glucosamine <=> UDP-N-acetyl-D-mannosamine (R00420, EC 5.1.3.14). Catalysed by UDP-N-acetylglucosamine 2-epimerase (non-hydrolysing): COR50_03150.
  D-Mannose 1-phosphate <=> GDP-mannose. GTP + D-Mannose 1-phosphate <=> Diphosphate + GDP-mannose (R00885, EC 2.7.7.13). Catalysed by mannose-1-phosphate guanylyltransferase: COR50_05155.

Name of this pathway: O-Antigen nucleotide sugar biosynthesis - Chitinophaga caeni
KEGG pathway cbae00541
Class: Metabolism > Glycan biosynthesis and metabolism

[Modules complete in this genome]
  CMP-KDO biosynthesis, ribulose-5P => CMP-KDO (M00063)
  dTDP-L-Rha biosynthesis, Glc-1P => dTDP-L-Rha (M00793)
